S-adenosyl-L-methionine biosynthesis in Zosterops hypoxanthus

Class: Amino-acid biosynthesis. Proteins placed by automatic annotation (unreviewed entries).

Sub-pathway: S-adenosyl-L-methionine from L-methionine
Step 1 of 1: methionine adenosyltransferase (EC 2.5.1.6). Genes: Mat2a (ZOSHYP_R01732, A0A7L2K743), Mat1a (ZOSHYP_R11200, A0A7L2KZK8)
  L-methionine + ATP + H2O = S-adenosyl-L-methionine + phosphate + diphosphate [RHEA:21080]

Not placed at a step:
Other members. Genes: Mat2b (ZOSHYP_R10813, A0A7L2K7Q3)
